One subsystem of AGORA2 Bacillus subtilis subsp subtilis 516 BAMY 102 633920 16710904, a genome-scale metabolic model of Bacillus subtilis subsp subtilis 516 BAMY 102 633920 16710904, version 2.01: 12 reactions and 4 genes.

reaction | equation | compartment | EC | gene rule | PMID
adenosylcobinamide amidohydrolase | adenosyl-cobyric acid + 1-Aminopropan-2-ol <=> Adenosyl cobinamide + H2O | cytosol | 3.5.1.90 | ADB62_RS00625 | -
Adenosyl cobinamide kinase | Adenosyl cobinamide + ATP => Adenosyl cobinamide phosphate + ADP + H+ | cytosol | 2.7.1.156 | - | -
Adenosyl cobinamide phosphate guanyltransferase | Adenosyl cobinamide phosphate + GTP + H+ => Adenosine-GDP-cobinamide + Diphosphate | cytosol | 2.7.1.156 | - | -
Adenosylcobalamin 5-phosphate synthase | Adenosine-GDP-cobinamide + N1-(alpha-D-ribosyl)-5,6-dimethylbenzimidazole => Adenosylcobalamin + GMP + H+ | cytosol | 3.1.3.73 | - | -
cob(I)alamin adenosyltransferase | ATP + Cob(I)alamin + H+ <=> Adenosylcobalamin + triphosphate(5-) | cytosol | 2.5.1.17 | - | -
Cobinamide adenyltransferase | ATP + Cobinamide + H+ <=> Adenosyl cobinamide + triphosphate(5-) | cytosol | 2.5.1.17 | - | -
Oxygen Independent coproporphyrinogen-III oxidase | 2 S-Adenosyl-L-methionine + Coproporphyrinogen III => 2 CO2 + 2 5-Deoxyadenosine + 2 L-methionine + Protoporphyrinogen IX | cytosol | 1.3.99.22 | ADB62_RS09555 | -
alpha-ribazole 5-phosphate phosphatase | N1-(5-Phospho-alpha-D-ribosyl)-5,6-dimethylbenzimidazole + H2O => phosphate + N1-(alpha-D-ribosyl)-5,6-dimethylbenzimidazole | cytosol | 3.1.3.- | - | -
S adenosyl L methionine uroporphyrinogen III C methyltransferase | S-Adenosyl-L-methionine + Uroporphyrinogen III <=> S-Adenosyl-L-homocysteine + H+ + Precorrin 1 | cytosol | - | ADB62_RS04005 or ADB62_RS02420 | -
S adenosyl L methionine precorrin 1 C methyltransferase | S-Adenosyl-L-methionine + Precorrin 1 <=> S-Adenosyl-L-homocysteine + dihydrosirohydrochlorin | cytosol | - | ADB62_RS02420 or ADB62_RS04005 | -
sirohydrochlorin dehydrogenase (NAD) | dihydrosirohydrochlorin + NAD+ => H+ + NADH + sirohydrochlorin | cytosol | 1.3.1.76, 2.1.1.107 | - | -
sirohydrochlorin ferrochelatase | Fe2+ + sirohydrochlorin => 3 H+ + Siroheme | cytosol | 2.1.1.107, 1.3.1.76, 4.99.1.4 | - | -

Genes: ADB62_RS00625, ADB62_RS09555, ADB62_RS02420, ADB62_RS04005

Subsystem: Vitamin B12 metabolism